Carbohydrate metabolism > nucleotide sugar biosynthesis > UDP-D-glucuronic acid biosynthesis > myo-inositol oxidation pathway (MIOP) > D-glucuronic acid kinase
Oropetium thomaeum, MapMan bin assignment (PLAZA 5.0)

Identifier: 3.13.3.2.2
Parent bin: Carbohydrate metabolism > nucleotide sugar biosynthesis > UDP-D-glucuronic acid biosynthesis > myo-inositol oxidation pathway (MIOP)

Genes assigned to this bin (1):
- Ot_Chr2_g10830
